Isopentenyl diphosphate biosynthesis via DXP pathway in Virgibacillus pantothenticus

Class: Isoprenoid biosynthesis. Proteins placed by automatic annotation (unreviewed entries).

Sub-pathway: isopentenyl diphosphate from 1-deoxy-D-xylulose 5-phosphate
Step 3 of 6: 4-(cytidine 5'-diphospho)-2-C-methyl-D-erythritol kinase (EC 2.7.1.148). Genes: ipk (AFK71_05135, A0A0L0QR28)
  4-CDP-2-C-methyl-D-erythritol + ATP = 4-CDP-2-C-methyl-D-erythritol 2-phosphate + ADP + H(+) [RHEA:18437]
